Gluconeogenesis in Pseudodesulfovibrio hydrargyri

Class: Carbohydrate biosynthesis. Proteins placed by automatic annotation (unreviewed entries).

Member: pyruvate, water dikinase (EC 2.7.9.2). Genes: ppsA_4 (BerOc1_02714, A0A1J5MY56), ppsA_5 (BerOc1_03682, A0A1J5N6J5), ppsA_1 (BerOc1_00794, A0A1J5NGI6), ppsA_3 (BerOc1_00851, A0A1J5NGP3), ppsA_2 (BerOc1_00820, A0A1J5NL29)
  pyruvate + ATP + H2O = phosphoenolpyruvate + AMP + phosphate + 2 H(+) [RHEA:11364]
Member: triose-phosphate isomerase (EC 5.3.1.1). Genes: pgk (BerOc1_03719, A0A1J5MSH2)
  D-glyceraldehyde 3-phosphate = dihydroxyacetone phosphate [RHEA:18585]
